One subsystem of phaeogem Ectocarpus subulatus, a genome-scale metabolic model of Ectocarpus subulatus: 3 reactions and 7 genes.

1. 5-Aminolevulinate hydro-lyase(adding 5-aminolevulinate and
   2 5-aminolevulinate => H+ + 2 H2O + porphobilinogen  (cytosol)
   Genes: (EsuBft1952_5) or (EsuBft280_16) or (EsuBft193_25) or (EsuBft280_16 and EsuBft374_18)

2. Porphobilinogen ammonia-lyase (polymerizing)
   4 porphobilinogen + H2O => preuroporphyrinogen + 4 ammonium  (cytosol)
   Genes: (EsuBft182_15) or (EsuBft182_16)

3. uroporphyrinogen-III synthase
   preuroporphyrinogen => uroporphyrinogen-III + H2O  (cytosol)
   Genes: EsuBft601_12

Genes: EsuBft182_15, EsuBft182_16, EsuBft1952_5, EsuBft280_16, EsuBft193_25, EsuBft374_18, EsuBft601_12

Subsystem: tetrapyrrole biosynthesis II (from glycine)